Viral life cycle - HIV-1 - Flavobacterium cerinum
KEGG pathway fcu03250
Organism: Flavobacterium cerinum (Prokaryotes > Bacteria > Bacteroidota > Flavobacterium)
Genes are placed on KEGG's reference pathway by orthology. The organism may not use every step.
Class: Genetic Information Processing > Information processing in viruses

[Genes]
* NOX80_11885: peptidylprolyl isomerase [K03767; EC 5.2.1.8]
